TCA cycle in Actinomadura atramentaria DSM 43919 SF2197
Subsystem of EMBL GEMs Actinomadura atramentaria DSM 43919 SF2197, a genome-scale metabolic model of Actinomadura atramentaria DSM 43919 SF2197. It holds 4 reactions and 7 genes.
The model file names no subsystems; reactions are grouped by the subsystem or pathway that their identifiers have in BiGG, VMH, KEGG or MetaCyc, so a group may be only a fragment of its pathway.

- 2-Oxoglutarate + CoA + H+ + Oxidized ferredoxin => CO2 + Succinyl-CoA + Reduced ferredoxin in the cytosol. 2-oxoglutarate synthase (rev) (EC 1.2.7.3), no gene assigned.
- ATP + Bicarbonate + Pyruvate => ADP + H+ + Oxaloacetate + Phosphate in the cytosol. Pyruvate carboxylase (EC 6.4.1.1), encoded by WP_019630579.1 or WP_019633242.1 or WP_019634948.1 or WP_051107832.1.
- NAD+ + Dihydrolipoamide => H+ + NADH + Lipoamide in the cytosol. Pyruvate dehydrogenase (dihydrolipoamide dehydrogenase) reversible (EC 1.8.1.4), encoded by WP_026341166.1 or (WP_019629459.1 and WP_019632383.1).
- 2-Oxoglutarate + H+ + Lipoamide <=> CO2 + S Succinyldihydrolipoamide in the cytosol. Oxoglutarate dehydrogenase (lipoamide) (EC 1.2.4.2), no gene assigned.

Genes: WP_019630579.1, WP_019633242.1, WP_019634948.1, WP_051107832.1, WP_026341166.1, WP_019629459.1, WP_019632383.1